Reactions with no subsystem in Colwellia sp. MT41 (part 1 of 2)
Subsystem of KBase model GCF_001444365.1, a genome-scale metabolic model of Colwellia sp. MT41. It holds 199 reactions and 186 genes.

1. FACOAL160(ISO) (rxn05250_c0), EC 6.2.1.3
   ATP + CoA + fa6 -> PPi + AMP + fa6coa  (cytosol)
   Genes: CMT41_RS04765 and CMT41_RS15220 and CMT41_RS10650

2. isohexadecanoyl-1-acylglycerol-3-phosphate O-acyltransferase (rxn10219_c0), EC 2.3.1.51
   fa6coa + 1-isohexadecanoyl-sn-glycerol 3-phosphate -> CoA + H+ + 1,2-diisohexadecanoyl-sn-glycerol 3-phosphate  (cytosol)
   Genes: CMT41_RS16815 and CMT41_RS03880

3. isohexadecanoyl-phosphatidate cytidylyltransferase (rxn10225_c0), EC 2.7.7.41
   CTP + 1,2-diisohexadecanoyl-sn-glycerol 3-phosphate <-> PPi + H+ + CDP-1,2-diisohexadecanoylglycerol  (cytosol)
   Genes: CMT41_RS05975

4. isohexadecanoyl-CDPdiacylglycerol-serine O-phosphatidyltransferase (rxn10231_c0), EC 2.7.8.8
   L-Serine + CDP-1,2-diisohexadecanoylglycerol -> CMP + 2 H+ + Diisohexadecanoylphosphatidylserine  (cytosol)
   Genes: CMT41_RS03150 and CMT41_RS03385

5. isohexadecanoyl-phosphatidylserine decarboxylase (rxn10237_c0), EC 4.1.1.65
   2 H+ + Diisohexadecanoylphosphatidylserine <-> CO2 + Diisohexadecanoylphosphatidylethanolamine  (cytosol)
   Genes: CMT41_RS15145

6. isohexadecanoyl-CDPdiacylglycerol:sn-glycerol-3-phosphate 3-phosphatidyltransferase (rxn10264_c0), EC 2.7.8.5
   Glycerol-3-phosphate + CDP-1,2-diisohexadecanoylglycerol <-> CMP + Diisohexadecanoylphosphatidylglycerophosphate  (cytosol)
   Genes: CMT41_RS06405

7. isohexadecanoyl-Phosphatidylglycerophosphate phosphohydrolase (rxn10270_c0), EC 3.1.3.27
   H2O + Diisohexadecanoylphosphatidylglycerophosphate -> Phosphate + H+ + Diisohexadecanoylphosphatidylglycerol  (cytosol)
   Genes: CMT41_RS05865

8. isohexadecanoyl-glycerol-3-phosphate O-acyltransferase (rxn10210_c0), EC 2.3.1.15
   Glycerol-3-phosphate + fa6coa -> CoA + 1-isohexadecanoyl-sn-glycerol 3-phosphate  (cytosol)
   Genes: CMT41_RS00615 or (CMT41_RS09795 and CMT41_RS14940)

9. 14-methyl-pentadecanoyl-ACP:[acyl-carrier-protein] transferase (rxn05456_c0), EC 2.3.1.0
   CoA + 2 H+ + 14-methyl-pentadecanoyl-ACP <-> fa6coa + ACP  (cytosol)
   Genes: CMT41_RS09790

10. [Acyl-carrier-protein] acetyltransferase (rxn05457_c0)
   CoA + Myristoyl-ACP <-> Myristoyl-CoA + ACP  (cytosol)
   Genes: CMT41_RS09790

11. myristoyl-glycerol-3-phosphate O-acyltransferase (rxn10203_c0), EC 2.3.1.15
   Glycerol-3-phosphate + Myristoyl-CoA -> CoA + 1-tetradecanoyl-sn-glycerol 3-phosphate  (cytosol)
   Genes: CMT41_RS00615 or (CMT41_RS09795 and CMT41_RS14940)

12. myristoyl-1-acylglycerol-3-phosphate O-acyltransferase (rxn10212_c0), EC 2.3.1.51
   H+ + Myristoyl-CoA + 1-tetradecanoyl-sn-glycerol 3-phosphate -> CoA + 1,2-ditetradecanoyl-sn-glycerol 3-phosphate  (cytosol)
   Genes: CMT41_RS16815 and CMT41_RS03880

13. stearyl-ACP:[acyl-carrier-protein] transferase (rxn05459_c0), EC 2.3.1.3
   CoA + H+ + Octodecanoyl-ACP <-> strcoa + ACP  (cytosol)
   Genes: CMT41_RS09790

14. stearoyl-1-acylglycerol-3-phosphate O-acyltransferase (rxn10213_c0), EC 2.3.1.51
   H+ + strcoa + 1-octadecanoyl-sn-glycerol 3-phosphate -> CoA + 1,2-dioctadecanoyl-sn-glycerol 3-phosphate  (cytosol)
   Genes: CMT41_RS16815 and CMT41_RS03880

15. 13-methyl-tetra-decanoyl-ACP:[acyl-carrier-protein] transferase (rxn05453_c0), EC 2.3.1.0
   CoA + 2 H+ + 13-methyl-tetra-decanoyl-ACP <-> fa3coa + ACP  (cytosol)
   Genes: CMT41_RS09790

16. isopentadecanoyl-glycerol-3-phosphate O-acyltransferase (rxn10208_c0), EC 2.3.1.15
   Glycerol-3-phosphate + fa3coa -> CoA + 1-isopentadecanoyl-sn-glycerol 3-phosphate  (cytosol)
   Genes: CMT41_RS00615 or (CMT41_RS14940 and CMT41_RS09795)

17. isopentadecanoyl-1-acylglycerol-3-phosphate O-acyltransferase (rxn10217_c0), EC 2.3.1.51
   fa3coa + 1-isopentadecanoyl-sn-glycerol 3-phosphate -> CoA + H+ + 1,2-diisopentadecanoyl-sn-glycerol 3-phosphate  (cytosol)
   Genes: CMT41_RS16815 and CMT41_RS03880

18. isopentadecanoyl-phosphatidate cytidylyltransferase (rxn10223_c0), EC 2.7.7.41
   CTP + 1,2-diisopentadecanoyl-sn-glycerol 3-phosphate <-> PPi + H+ + CDP-1,2-diisopentadecanoylglycerol  (cytosol)
   Genes: CMT41_RS05975

19. isopentadecanoyl-CDPdiacylglycerol:sn-glycerol-3-phosphate 3-phosphatidyltransferase (rxn10262_c0), EC 2.7.8.5
   Glycerol-3-phosphate + CDP-1,2-diisopentadecanoylglycerol <-> CMP + Diisopentadecanoylphosphatidylglycerophosphate  (cytosol)
   Genes: CMT41_RS06405

20. isopentadecanoyl-Phosphatidylglycerophosphate phosphohydrolase (rxn10268_c0), EC 3.1.3.27
   H2O + Diisopentadecanoylphosphatidylglycerophosphate -> Phosphate + H+ + Diisopentadecanoylphosphatidylglycerol  (cytosol)
   Genes: CMT41_RS05865

21. isopentadecanoyl-CDPdiacylglycerol-serine O-phosphatidyltransferase (rxn10229_c0), EC 2.7.8.8
   L-Serine + CDP-1,2-diisopentadecanoylglycerol -> CMP + 2 H+ + Diisopentadecanoylphosphatidylserine  (cytosol)
   Genes: CMT41_RS03150 and CMT41_RS03385

22. isopentadecanoyl-phosphatidylserine decarboxylase (rxn10235_c0), EC 4.1.1.65
   2 H+ + Diisopentadecanoylphosphatidylserine <-> CO2 + Diisopentadecanoylphosphatidylethanolamine  (cytosol)
   Genes: CMT41_RS15145

23. 2-methylbutanoyl-CoA:[acyl-carrier-protein] transferase (rxn05358_c0), EC 2.3.1.0
   2-Methylbutyryl-CoA + ACP <-> CoA + H+ + 2-methylbutyryl-ACP  (cytosol)
   Genes: CMT41_RS09790

24. 4-methyl-3-oxo-hexanoyl-ACP:malonyl-[acyl-carrier-protein] C-acyltransferase (decarboxylating) (rxn05359_c0), EC 2.3.1.0
   Malonyl-acyl-carrierprotein- + 2-methylbutyryl-ACP -> CO2 + ACP + 4-methyl-3-oxo-hexanoyl-ACP  (cytosol)
   Genes: CMT41_RS17060 and CMT41_RS04120 and CMT41_RS09775

25. 2-methylpropionyl-CoA:[acyl-carrier-protein] transferase (rxn05408_c0), EC 2.3.1.0
   Isobutyryl-CoA + ACP <-> CoA + H+ + isobutyryl-ACP  (cytosol)
   Genes: CMT41_RS09790

26. 2-methylpropionyl-ACP:malonyl-[acyl-carrier-protein] C-acyltransferase (decarboxylating) (rxn05409_c0), EC 2.3.1.0
   Malonyl-acyl-carrierprotein- + isobutyryl-ACP -> CO2 + ACP + 4-methyl-3-oxo-pentanoyl-ACP  (cytosol)
   Genes: CMT41_RS17060 and CMT41_RS09775 and CMT41_RS04120

27. 14-methyl-hexa-decanoyl-ACP:[acyl-carrier-protein] transferase (rxn05452_c0), EC 2.3.1.0
   CoA + 2 H+ + 14-methyl-hexa-decanoyl-ACP <-> fa12coa + ACP  (cytosol)
   Genes: CMT41_RS09790

28. anteisoheptadecanoyl-1-acylglycerol-3-phosphate O-acyltransferase (rxn10215_c0), EC 2.3.1.51
   fa12coa + 1-anteisoheptadecanoyl-sn-glycerol 3-phosphate -> CoA + H+ + 1,2-dianteisoheptadecanoyl-sn-glycerol 3-phosphate  (cytosol)
   Genes: CMT41_RS16815 and CMT41_RS03880

29. anteisoheptadecanoyl-phosphatidate cytidylyltransferase (rxn10221_c0), EC 2.7.7.41
   CTP + 1,2-dianteisoheptadecanoyl-sn-glycerol 3-phosphate <-> PPi + H+ + CDP-1,2-dianteisoheptadecanoylglycerol  (cytosol)
   Genes: CMT41_RS05975

30. anteisoheptadecanoyl-CDPdiacylglycerol-serine O-phosphatidyltransferase (rxn10227_c0), EC 2.7.8.8
   L-Serine + CDP-1,2-dianteisoheptadecanoylglycerol -> CMP + 2 H+ + Dianteisoheptadecanoylphosphatidylserine  (cytosol)
   Genes: CMT41_RS03150 and CMT41_RS03385

31. anteisoheptadecanoyl-phosphatidylserine decarboxylase (rxn10233_c0), EC 4.1.1.65
   2 H+ + Dianteisoheptadecanoylphosphatidylserine <-> CO2 + Dianteisoheptadecanoylphosphatidylethanolamine  (cytosol)
   Genes: CMT41_RS15145

32. GramNegativeBiomass auto biomass (bio1_biomass)
   35.5403 H2O + 40.1102 ATP + 0.00309647 NAD + 0.00309647 NADP + 0.00309647 CoA + 0.00309647 FAD + 0.00309647 Pyridoxal phosphate + 0.00309647 S-Adenosyl-L-methionine + 0.219088 L-Glutamate + 0.00309647 Heme + 0.00309647 Mn2+ + 0.50987 Glycine + 0.00309647 Zn2+ + 0.427934 L-Alanine + 0.135407 GTP + 0.285438 L-Lysine + 0.200831 L-Aspartate + 0.00309647 GSH + 0.00309647 Sulfate + 0.246697 L-Arginine + 0.0841036 CTP + 0.219088 L-Glutamine + 0.179456 L-Serine + 0.00309647 TPP + 0.00309647 Cu2+ + 0.127801 L-Methionine + 0.0908319 UTP + 0.00309647 Ca2+ + 0.0472019 L-Tryptophan + 0.154519 L-Phenylalanine + 0.120677 L-Tyrosine + 0.0761465 L-Cysteine + 0.00309647 Tetrahydrofolate + 0.00309647 Cl- + 0.375389 L-Leucine + 0.0194192 dATP + 0.00309647 Putrescine + 0.0792636 L-Histidine + 0.184355 L-Proline + 0.200831 L-Asparagine + 0.00309647 Co2+ + 0.352233 L-Valine + 0.211073 L-Threonine + 0.00309647 Calomide + 0.00309647 10-Formyltetrahydrofolate + 0.00309647 K+ + 0.00309647 Riboflavin + 0.0126257 dGTP + 0.00309647 Mg + 0.00309647 Spermidine + 0.241799 L-Isoleucine + 0.00309647 5-Methyltetrahydrofolate + 0.0126257 dCTP + 0.0194192 TTP + 0.00309647 Siroheme + 0.0250106 Bactoprenyl diphosphate + 0.00309647 Fe2+ + 0.00309647 fe3 + 0.00309647 ACP + 0.00309647 2-Demethylmenaquinone 8 + 0.0250106 core oligosaccharide lipid A + 0.00309647 Menaquinone 8 + 0.010648 phosphatidylethanolamine dioctadecanoyl + 0.010648 Phosphatidylglycerol dioctadecanoyl + 0.00309647 Ubiquinone-8 + 0.0250106 Peptidoglycan polymer (n subunits) + 0.010648 Diisoheptadecanoylphosphatidylethanolamine + 0.010648 Dianteisoheptadecanoylphosphatidylethanolamine + 0.010648 Diisoheptadecanoylphosphatidylglycerol + 0.010648 Dianteisoheptadecanoylphosphatidylglycerol + 0.010648 Stearoylcardiolipin (B. subtilis) + 0.010648 Isoheptadecanoylcardiolipin (B. subtilis) + 0.010648 Anteisoheptadecanoylcardiolipin (B. subtilis) + Protein biosynthesis + DNA replication + RNA transcription -> 40 ADP + 39.9969 Phosphate + 0.484608 PPi + 40 H+ + 0.00309647 Dimethylbenzimidazole + 0.00309647 Cobinamide + Biomass + 0.00309647 apo-ACP + 0.0250106 Peptidoglycan polymer (n-1 subunits)  (cytosol)

33. Peptidoglycan subunit synthesis (rxn10199_c0)
   Undecaprenyl-diphospho-N-acetylmuramoyl--N-acetylglucosamine-L-ala-D-glu-meso-2-6-diaminopimeloyl-D-ala-D-ala + Peptidoglycan polymer (n-1 subunits) <-> Bactoprenyl diphosphate + Peptidoglycan polymer (n subunits)  (cytosol)
   Genes: CMT41_RS01980 and CMT41_RS14795

34. anteisoheptadecanoyl-CDPdiacylglycerol:sn-glycerol-3-phosphate 3-phosphatidyltransferase (rxn10260_c0), EC 2.7.8.5
   Glycerol-3-phosphate + CDP-1,2-dianteisoheptadecanoylglycerol <-> CMP + Dianteisoheptadecanoylphosphatidylglycerophosphate  (cytosol)
   Genes: CMT41_RS06405

35. anteisoheptadecanoyl-Phosphatidylglycerophosphate phosphohydrolase (rxn10266_c0), EC 3.1.3.27
   H2O + Dianteisoheptadecanoylphosphatidylglycerophosphate -> Phosphate + H+ + Dianteisoheptadecanoylphosphatidylglycerol  (cytosol)
   Genes: CMT41_RS05865

36. anteisoheptadecanoyl-cardiolipin synthase (rxn10338_c0)
   2 Dianteisoheptadecanoylphosphatidylglycerol -> Glycerol + Anteisoheptadecanoylcardiolipin (B. subtilis)  (cytosol)

37. anteisoheptadecanoyl-glycerol-3-phosphate O-acyltransferase (rxn10206_c0), EC 2.3.1.15
   Glycerol-3-phosphate + fa12coa -> CoA + 1-anteisoheptadecanoyl-sn-glycerol 3-phosphate  (cytosol)
   Genes: CMT41_RS00615 or (CMT41_RS09795 and CMT41_RS14940)

38. 12-methyl-tetra-decanoyl-ACP:[acyl-carrier-protein] transferase (rxn05451_c0), EC 2.3.1.0
   CoA + 2 H+ + 12-methyl-tetra-decanoyl-ACP <-> fa4coa + ACP  (cytosol)
   Genes: CMT41_RS09790

39. anteisopentadecanoyl-glycerol-3-phosphate O-acyltransferase (rxn10209_c0), EC 2.3.1.15
   Glycerol-3-phosphate + fa4coa -> CoA + 1-anteisopentadecanoyl-sn-glycerol 3-phosphate  (cytosol)
   Genes: CMT41_RS00615 or (CMT41_RS14940 and CMT41_RS09795)

40. anteisopentadecanoyl-1-acylglycerol-3-phosphate O-acyltransferase (rxn10218_c0), EC 2.3.1.51
   fa4coa + 1-anteisopentadecanoyl-sn-glycerol 3-phosphate -> CoA + H+ + 1,2-dianteisopentadecanoyl-sn-glycerol 3-phosphate  (cytosol)
   Genes: CMT41_RS16815 and CMT41_RS03880

41. anteisopentadecanoyl-phosphatidate cytidylyltransferase (rxn10224_c0), EC 2.7.7.41
   CTP + 1,2-dianteisopentadecanoyl-sn-glycerol 3-phosphate <-> PPi + H+ + CDP-1,2-dianteisopentadecanoylglycerol  (cytosol)
   Genes: CMT41_RS05975

42. anteisopentadecanoyl-CDPdiacylglycerol-serine O-phosphatidyltransferase (rxn10230_c0), EC 2.7.8.8
   L-Serine + CDP-1,2-dianteisopentadecanoylglycerol -> CMP + 2 H+ + Dianteisopentadecanoylphosphatidylserine  (cytosol)
   Genes: CMT41_RS03150 and CMT41_RS03385

43. anteisopentadecanoyl-phosphatidylserine decarboxylase (rxn10236_c0), EC 4.1.1.65
   2 H+ + Dianteisopentadecanoylphosphatidylserine <-> CO2 + Dianteisopentadecanoylphosphatidylethanolamine  (cytosol)
   Genes: CMT41_RS15145

44. anteisopentadecanoyl-CDPdiacylglycerol:sn-glycerol-3-phosphate 3-phosphatidyltransferase (rxn10263_c0), EC 2.7.8.5
   Glycerol-3-phosphate + CDP-1,2-dianteisopentadecanoylglycerol <-> CMP + Dianteisopentadecanoylphosphatidylglycerophosphate  (cytosol)
   Genes: CMT41_RS06405

45. anteisopentadecanoyl-Phosphatidylglycerophosphate phosphohydrolase (rxn10269_c0), EC 3.1.3.27
   H2O + Dianteisopentadecanoylphosphatidylglycerophosphate -> Phosphate + H+ + Dianteisopentadecanoylphosphatidylglycerol  (cytosol)
   Genes: CMT41_RS05865

46. 12-methyl-tridecanoyl-ACP:[acyl-carrier-protein] transferase (rxn05455_c0), EC 2.3.1.0
   CoA + 2 H+ + 12-methyl-tridecanoyl-ACP <-> fa1coa + ACP  (cytosol)
   Genes: CMT41_RS09790

47. isotetradecanoyl-1-acylglycerol-3-phosphate O-acyltransferase (rxn10216_c0), EC 2.3.1.51
   fa1coa + 1-isotetradecanoyl-sn-glycerol 3-phosphate -> CoA + H+ + 1,2-diisotetradecanoyl-sn-glycerol 3-phosphate  (cytosol)
   Genes: CMT41_RS16815 and CMT41_RS03880

48. isotetradecanoyl-phosphatidate cytidylyltransferase (rxn10222_c0), EC 2.7.7.41
   CTP + 1,2-diisotetradecanoyl-sn-glycerol 3-phosphate <-> PPi + H+ + CDP-1,2-diisotetradecanoylglycerol  (cytosol)
   Genes: CMT41_RS05975

49. isotetradecanoyl-CDPdiacylglycerol-serine O-phosphatidyltransferase (rxn10228_c0), EC 2.7.8.8
   L-Serine + CDP-1,2-diisotetradecanoylglycerol -> CMP + 2 H+ + Diisotetradecanoylphosphatidylserine  (cytosol)
   Genes: CMT41_RS03150 and CMT41_RS03385

50. isotetradecanoyl-phosphatidylserine decarboxylase (rxn10234_c0), EC 4.1.1.65
   2 H+ + Diisotetradecanoylphosphatidylserine <-> CO2 + Diisotetradecanoylphosphatidylethanolamine  (cytosol)
   Genes: CMT41_RS15145

51. isotetradecanoyl-CDPdiacylglycerol:sn-glycerol-3-phosphate 3-phosphatidyltransferase (rxn10261_c0), EC 2.7.8.5
   Glycerol-3-phosphate + CDP-1,2-diisotetradecanoylglycerol <-> CMP + Diisotetradecanoylphosphatidylglycerophosphate  (cytosol)
   Genes: CMT41_RS06405

52. isotetradecanoyl-Phosphatidylglycerophosphate phosphohydrolase (rxn10267_c0), EC 3.1.3.27
   H2O + Diisotetradecanoylphosphatidylglycerophosphate -> Phosphate + H+ + Diisotetradecanoylphosphatidylglycerol  (cytosol)
   Genes: CMT41_RS05865

53. isotetradecanoyl-glycerol-3-phosphate O-acyltransferase (rxn10207_c0), EC 2.3.1.15
   Glycerol-3-phosphate + fa1coa -> CoA + 1-isotetradecanoyl-sn-glycerol 3-phosphate  (cytosol)
   Genes: CMT41_RS00615 or (CMT41_RS09795 and CMT41_RS14940)

54. 15-methyl-hexa-decanoyl-ACP:[acyl-carrier-protein] transferase (rxn05454_c0), EC 2.3.1.0
   CoA + 2 H+ + 15-methyl-hexa-decanoyl-ACP <-> fa11coa + ACP  (cytosol)
   Genes: CMT41_RS09790

55. isoheptadecanoyl-glycerol-3-phosphate O-acyltransferase (rxn10205_c0), EC 2.3.1.15
   Glycerol-3-phosphate + fa11coa -> CoA + 1-isoheptadecanoyl-sn-glycerol 3-phosphate  (cytosol)
   Genes: CMT41_RS00615 or (CMT41_RS09795 and CMT41_RS14940)

56. isoheptadecanoyl-1-acylglycerol-3-phosphate O-acyltransferase (rxn10214_c0), EC 2.3.1.51
   fa11coa + 1-isoheptadecanoyl-sn-glycerol 3-phosphate -> CoA + H+ + 1,2-diisoheptadecanoyl-sn-glycerol 3-phosphate  (cytosol)
   Genes: CMT41_RS16815 and CMT41_RS03880

57. isoheptadecanoyl-phosphatidate cytidylyltransferase (rxn10220_c0), EC 2.7.7.41
   CTP + 1,2-diisoheptadecanoyl-sn-glycerol 3-phosphate <-> PPi + H+ + CDP-1,2-diisoheptadecanoylglycerol  (cytosol)
   Genes: CMT41_RS05975

58. isoheptadecanoyl-CDPdiacylglycerol-serine O-phosphatidyltransferase (rxn10226_c0), EC 2.7.8.8
   L-Serine + CDP-1,2-diisoheptadecanoylglycerol -> CMP + 2 H+ + Diisoheptadecanoylphosphatidylserine  (cytosol)
   Genes: CMT41_RS03150 and CMT41_RS03385

59. isoheptadecanoyl-phosphatidylserine decarboxylase (rxn10232_c0), EC 4.1.1.65
   2 H+ + Diisoheptadecanoylphosphatidylserine <-> CO2 + Diisoheptadecanoylphosphatidylethanolamine  (cytosol)
   Genes: CMT41_RS15145

60. isoheptadecanoyl-CDPdiacylglycerol:sn-glycerol-3-phosphate 3-phosphatidyltransferase (rxn10259_c0), EC 2.7.8.5
   Glycerol-3-phosphate + CDP-1,2-diisoheptadecanoylglycerol <-> CMP + Diisoheptadecanoylphosphatidylglycerophosphate  (cytosol)
   Genes: CMT41_RS06405

61. isoheptadecanoyl-Phosphatidylglycerophosphate phosphohydrolase (rxn10265_c0), EC 3.1.3.27
   H2O + Diisoheptadecanoylphosphatidylglycerophosphate -> Phosphate + H+ + Diisoheptadecanoylphosphatidylglycerol  (cytosol)
   Genes: CMT41_RS05865

62. isoheptadecanoyl-cardiolipin synthase (rxn10337_c0)
   2 Diisoheptadecanoylphosphatidylglycerol -> Glycerol + Isoheptadecanoylcardiolipin (B. subtilis)  (cytosol)

63. 3-methylbutanoyl-CoA:[acyl-carrier-protein] transferase (rxn05383_c0), EC 2.3.1.0
   Isovaleryl-CoA + ACP <-> CoA + H+ + isovaleryl-ACP  (cytosol)
   Genes: CMT41_RS09790

64. 3-methylbutanoyl-ACP:malonyl-[acyl-carrier-protein] C-acyltransferase (decarboxylating) (rxn05384_c0), EC 2.3.1.0
   Malonyl-acyl-carrierprotein- + isovaleryl-ACP -> CO2 + ACP + 5-methyl-3-oxo-hexanoyl-ACP  (cytosol)
   Genes: CMT41_RS17060 and CMT41_RS04120 and CMT41_RS09775

65. 5-methyl-3-oxo-hexanoyl-ACP:NADP+ oxidoreductase (rxn05385_c0), EC 1.1.1.0
   NADPH + H+ + 5-methyl-3-oxo-hexanoyl-ACP <-> NADP + 5-methyl-3-hydroxy-hexanoyl-ACP  (cytosol)
   Genes: CMT41_RS09785 and CMT41_RS10655

66. 5-methyl-3-hydroxy-hexanoyl-ACP hydro-lyase (rxn05386_c0), EC 4.2.1.0
   5-methyl-3-hydroxy-hexanoyl-ACP -> H2O + 5-methyl-trans-hex-2-enoyl-ACP  (cytosol)

67. 5-methyl-trans-hex-2-enoyl-ACP:NAD+ oxidoreductase (A-specific) (rxn05439_c0), EC 1.3.1.0
   NADH + H+ + 5-methyl-trans-hex-2-enoyl-ACP -> NAD + 5-methyl-hexanoyl-ACP  (cytosol)

68. 5-methyl-hexanoyl-ACP:malonyl-[acyl-carrier-protein] C-acyltransferase (decarboxylating) (rxn05388_c0), EC 2.3.1.0
   Malonyl-acyl-carrierprotein- + 5-methyl-hexanoyl-ACP -> CO2 + ACP + 7-methyl-3-oxo-octanoyl-ACP  (cytosol)
   Genes: CMT41_RS04120 and CMT41_RS09775 and CMT41_RS17060

69. 7-methyl-3-oxo-octanoyl-ACP:NADP+ oxidoreductase (rxn05389_c0), EC 1.1.1.0
   NADPH + H+ + 7-methyl-3-oxo-octanoyl-ACP <-> NADP + 7-methyl-3-hydroxy-octanoyl-ACP  (cytosol)
   Genes: CMT41_RS09785 and CMT41_RS10655

70. 7-methyl-3-hydroxy-octanoyl-ACP hydro-lyase (rxn05390_c0), EC 4.2.1.0
   7-methyl-3-hydroxy-octanoyl-ACP -> H2O + 7-methyl-trans-oct-2-enoyl-ACP  (cytosol)

71. 7-methyl-trans-oct-2-enoyl-ACP:NAD+ oxidoreductase (A-specific) (rxn05440_c0), EC 1.3.1.0
   NADH + H+ + 7-methyl-trans-oct-2-enoyl-ACP -> NAD + 7-methyl-octanoyl-ACP  (cytosol)

72. 7-methyl-octanoyl-ACP:malonyl-[acyl-carrier-protein] C-acyltransferase (decarboxylating) (rxn05392_c0), EC 2.3.1.0
   Malonyl-acyl-carrierprotein- + 7-methyl-octanoyl-ACP -> CO2 + ACP + 9-methyl-3-oxo-decanoyl-ACP  (cytosol)
   Genes: CMT41_RS17060 and CMT41_RS04120 and CMT41_RS09775

73. 9-methyl-3-oxo-decanoyl-ACP:NADP+ oxidoreductase (rxn05393_c0), EC 1.1.1.0
   NADPH + H+ + 9-methyl-3-oxo-decanoyl-ACP <-> NADP + 9-methyl-3-hydroxy-decanoyl-ACP  (cytosol)
   Genes: CMT41_RS09785 and CMT41_RS10655

74. 9-methyl-3-hydroxy-decanoyl-ACP hydro-lyase (rxn05394_c0), EC 4.2.1.0
   9-methyl-3-hydroxy-decanoyl-ACP -> H2O + 9-methyl-trans-dec-2-enoyl-ACP  (cytosol)

75. 9-methyl-trans-dec-2-enoyl-ACP:NAD+ oxidoreductase (A-specific) (rxn05441_c0), EC 1.3.1.0
   NADH + H+ + 9-methyl-trans-dec-2-enoyl-ACP -> NAD + 9-methyl-decanoyl-ACP  (cytosol)

76. 9-methyl-decanoyl-ACP:malonyl-[acyl-carrier-protein] C-acyltransferase (decarboxylating) (rxn05396_c0), EC 2.3.1.0
   Malonyl-acyl-carrierprotein- + 9-methyl-decanoyl-ACP -> CO2 + ACP + 11-methyl-3-oxo-dodecanoyl-ACP  (cytosol)
   Genes: CMT41_RS17060 and CMT41_RS09775 and CMT41_RS04120

77. 11-methyl-3-oxo-dodecanoyl-ACP:NADP+ oxidoreductase (rxn05397_c0), EC 1.1.1.0
   NADPH + H+ + 11-methyl-3-oxo-dodecanoyl-ACP <-> NADP + 11-methyl-3-hydroxy-dodecanoyl-ACP  (cytosol)
   Genes: CMT41_RS10655 and CMT41_RS09785

78. 11-methyl-3-hydroxy-dodecanoyl-ACP hydro-lyase (rxn05398_c0), EC 4.2.1.0
   11-methyl-3-hydroxy-dodecanoyl-ACP -> H2O + 11-methyl-trans-dodec-2-enoyl-ACP  (cytosol)

79. 11-methyl-trans-dodec-2-enoyl-ACP:NAD+ oxidoreductase (A-specific) (rxn05442_c0), EC 1.3.1.0
   NADH + H+ + 11-methyl-trans-dodec-2-enoyl-ACP -> NAD + 11-methyl-dodecanoyl-ACP  (cytosol)

80. 11-methyl-dodecanoyl-ACP:malonyl-[acyl-carrier-protein] C-acyltransferase (decarboxylating) (rxn05400_c0), EC 2.3.1.0
   Malonyl-acyl-carrierprotein- + 11-methyl-dodecanoyl-ACP -> CO2 + ACP + 13-methyl-3-oxo-tetra-decanoyl-ACP  (cytosol)
   Genes: CMT41_RS04120 and CMT41_RS09775 and CMT41_RS17060

81. 13-methyl-3-oxo-tetra-decanoyl-ACP:NADP+ oxidoreductase (rxn05401_c0), EC 1.1.1.0
   NADPH + H+ + 13-methyl-3-oxo-tetra-decanoyl-ACP <-> NADP + 13-methyl-3-hydroxy-tetra-decanoyl-ACP  (cytosol)
   Genes: CMT41_RS10655 and CMT41_RS09785

82. 13-methyl-3-hydroxy-tetra-decanoyl-ACP hydro-lyase (rxn05402_c0), EC 4.2.1.0
   13-methyl-3-hydroxy-tetra-decanoyl-ACP -> H2O + 13-methyl-trans-tetra-dec-2-enoyl-ACP  (cytosol)

83. 13-methyl-trans-tetra-dec-2-enoyl-ACP:NAD+ oxidoreductase (A-specific) (rxn05443_c0), EC 1.3.1.0
   NADH + H+ + 13-methyl-trans-tetra-dec-2-enoyl-ACP -> NAD + 13-methyl-tetra-decanoyl-ACP  (cytosol)

84. 13-methyl-tetra-decanoyl-ACP:malonyl-[acyl-carrier-protein] C-acyltransferase (decarboxylating) (rxn05404_c0), EC 2.3.1.0
   Malonyl-acyl-carrierprotein- + 13-methyl-tetra-decanoyl-ACP -> CO2 + ACP + 15-methyl-3-oxo-hexa-decanoyl-ACP  (cytosol)
   Genes: CMT41_RS17060 and CMT41_RS09775 and CMT41_RS04120

85. 15-methyl-3-oxo-hexa-decanoyl-ACP:NADP+ oxidoreductase (rxn05405_c0), EC 1.1.1.0
   NADPH + H+ + 15-methyl-3-oxo-hexa-decanoyl-ACP <-> NADP + 15-methyl-3-hydroxy-hexa-decanoyl-ACP  (cytosol)
   Genes: CMT41_RS10655 and CMT41_RS09785

86. 15-methyl-3-hydroxy-hexa-decanoyl-ACP hydro-lyase (rxn05406_c0), EC 4.2.1.0
   15-methyl-3-hydroxy-hexa-decanoyl-ACP -> H2O + 15-methyl-trans-hexa-dec-2-enoyl-ACP  (cytosol)

87. 15-methyl-trans-hexa-dec-2-enoyl-ACP:NAD+ oxidoreductase (A-specific) (rxn05444_c0), EC 1.3.1.0
   NADH + H+ + 15-methyl-trans-hexa-dec-2-enoyl-ACP -> NAD + 15-methyl-hexa-decanoyl-ACP  (cytosol)

88. 4-methyl-3-oxo-pentanoyl-ACP:NADP+ oxidoreductase (rxn05410_c0), EC 1.1.1.0
   NADPH + H+ + 4-methyl-3-oxo-pentanoyl-ACP <-> NADP + 4-methyl-3-hydroxy-pentanoyl-ACP  (cytosol)
   Genes: CMT41_RS10655 and CMT41_RS09785

89. 4-methyl-3-oxo-hexanoyl-ACP:NADP+ oxidoreductase (rxn05360_c0), EC 1.1.1.0
   NADPH + H+ + 4-methyl-3-oxo-hexanoyl-ACP <-> NADP + 4-methyl-3-hydroxy-hexanoyl-ACP  (cytosol)
   Genes: CMT41_RS10655 and CMT41_RS09785

90. 4-methyl-3-hydroxy-hexanoyl-ACP hydro-lyase (rxn05361_c0), EC 4.2.1.0
   4-methyl-3-hydroxy-hexanoyl-ACP -> H2O + 4-methyl-trans-hex-2-enoyl-ACP  (cytosol)

91. 4-methyl-trans-hex-2-enoyl-ACP:NAD+ oxidoreductase (A-specific) (rxn05433_c0), EC 1.3.1.0
   NADH + H+ + 4-methyl-trans-hex-2-enoyl-ACP -> NAD + 4-methyl-hexanoyl-ACP  (cytosol)

92. 4-methyl-hexanoyl-ACP:malonyl-[acyl-carrier-protein] C-acyltransferase (decarboxylating) (rxn05363_c0), EC 2.3.1.0
   Malonyl-acyl-carrierprotein- + 4-methyl-hexanoyl-ACP -> CO2 + ACP + 6-methyl-3-oxo-octanoyl-ACP  (cytosol)
   Genes: CMT41_RS04120 and CMT41_RS09775 and CMT41_RS17060

93. 6-methyl-3-oxo-octanoyl-ACP:NADP+ oxidoreductase (rxn05364_c0), EC 1.1.1.0
   NADPH + H+ + 6-methyl-3-oxo-octanoyl-ACP <-> NADP + 6-methyl-3-hydroxy-octanoyl-ACP  (cytosol)
   Genes: CMT41_RS09785 and CMT41_RS10655

94. 6-methyl-3-hydroxy-octanoyl-ACP hydro-lyase (rxn05365_c0), EC 4.2.1.0
   6-methyl-3-hydroxy-octanoyl-ACP -> H2O + 6-methyl-trans-oct-2-enoyl-ACP  (cytosol)

95. 6-methyl-trans-oct-2-enoyl-ACP:NAD+ oxidoreductase (A-specific) (rxn05434_c0), EC 1.3.1.0
   NADH + H+ + 6-methyl-trans-oct-2-enoyl-ACP -> NAD + 6-methyl-octanoyl-ACP  (cytosol)

96. 6-methyl-octanoyl-ACP:malonyl-[acyl-carrier-protein] C-acyltransferase (decarboxylating) (rxn05367_c0), EC 2.3.1.0
   Malonyl-acyl-carrierprotein- + 6-methyl-octanoyl-ACP -> CO2 + ACP + 8-methyl-3-oxo-decanoyl-ACP  (cytosol)
   Genes: CMT41_RS17060 and CMT41_RS04120 and CMT41_RS09775

97. 8-methyl-3-oxo-decanoyl-ACP:NADP+ oxidoreductase (rxn05368_c0), EC 1.1.1.0
   NADPH + H+ + 8-methyl-3-oxo-decanoyl-ACP <-> NADP + 8-methyl-3-hydroxy-decanoyl-ACP  (cytosol)
   Genes: CMT41_RS10655 and CMT41_RS09785